Organism: Calamus simplicifolius
Source: MapMan bin assignment (PLAZA 5.0)

Genes assigned to this bin (2):
- CALSI_Maker00024507
- CALSI_Maker00042769

MapMan bin: Protein homeostasis > protein quality control > ER Quality Control (ERQC) machinery > BiP chaperone system > co-chaperone (P58/ERdj6)
Identifier: 19.1.1.2.3
Parent bin: Protein homeostasis > protein quality control > ER Quality Control (ERQC) machinery > BiP chaperone system
